CDP-diacylglycerol biosynthesis in Staphylococcus aureus subsp. aureus USA300

Class: Phospholipid metabolism. Proteins placed by automatic annotation (unreviewed entries).

Sub-pathway: CDP-diacylglycerol from sn-glycerol 3-phosphate
Step 3 of 3: phosphatidate cytidylyltransferase (EC 2.7.7.41). Genes: cdsA (SAUSA300_1154, A0A0H2XHE5)
  a 1,2-diacyl-sn-glycero-3-phosphate + CTP + H(+) = a CDP-1,2-diacyl-sn-glycerol + diphosphate [RHEA:16229]
